Ubiquinone biosynthesis in Desulfurella multipotens

Class: Cofactor biosynthesis. Proteins placed by automatic annotation (unreviewed entries).

Member: demethylmenaquinone methyltransferase (EC 2.1.1.163). Genes: menG (SAMN05660835_01005, A0A1G6MIJ0)
  a 2-demethylmenaquinol + S-adenosyl-L-methionine = a menaquinol + S-adenosyl-L-homocysteine + H(+) [RHEA:42640]
